One subsystem of Gut microbiome atlas model msp_1840, a genome-scale metabolic model of unclassified Clostridiales Family XIII. Incertae Sedis (metagenomic species pangenome msp_1840): 13 reactions.
The model file names no subsystems; reactions are grouped by the subsystem or pathway that their identifiers have in BiGG, VMH, KEGG or MetaCyc, so a group may be only a fragment of its pathway.

- H2O + Acetyl-CoA + 2-Oxoglutarate => CoA + H+ + Homocitrate in the cytosol. 2-Hydroxybutane-1,2,4-tricarboxylate 2-oxoglutarate-lyase (EC 2.3.3.14, 4.1.3.21), no gene assigned.
- 2-Oxoglutarate + L-2-Aminoadipate <=> L-Glutamate + 2-Oxoadipate in the cytosol. L-2-Aminoadipate:2-oxoglutarate aminotransferase (EC 2.6.1.39), no gene assigned.
- 2-Oxoglutarate + N-acetyl-LL-2,6-diaminopimelate <=> L-Glutamate + L-2-Acetamido-6-oxopimelate in the cytosol. Acetyl-L,L-diaminopimelate aminotransferase (EC 2.6.1.-), no gene assigned.
- 2-Oxoglutarate + N-Succinyl-L-2,6-diaminopimelate <=> L-Glutamate + N-Succinyl-L-2-amino-6-oxopimelate in the cytosol. N-Succinyl-L-2,6-diaminoheptanedioate:2-ocoglytarate (EC 2.6.1.17), no gene assigned.
- H2O + Acetyl-CoA + tetrahydrodipicolinate <=> CoA + L-2-Acetamido-6-oxopimelate in the cytosol. Acetyl-CoA:L-2,3,4,5-tetrahydrodipicolinate N2-acetyltransferase (EC 2.3.1.89), no gene assigned.
- H2O + N-acetyl-LL-2,6-diaminopimelate => Acetate + LL-2,6-Diaminopimelate in the cytosol. N6-Acetyl-LL-2,6-diaminoheptanedioate amidohydrolase (EC 3.5.1.47), no gene assigned.
- H2O + N-Succinyl-L-2,6-diaminopimelate <=> Succinate + LL-2,6-Diaminopimelate in the cytosol. N-Succinyl-LL-2,6-diaminoheptanedioate amidohydrolase (EC 3.5.1.18), no gene assigned.
- LL-2,6-Diaminopimelate <=> meso-2,6-Diaminopimelate in the cytosol. LL-2,6-Diaminoheptanedioate 2-epimerase (EC 5.1.1.7), no gene assigned.
- H+ + meso-2,6-Diaminopimelate => CO2 + L-Lysine in the cytosol. meso-2,6-Diaminoheptanedioate carboxy-lyase (EC 4.1.1.20), no gene assigned.
- ATP + meso-2,6-Diaminopimelate + UDP-N-acetylmuramoyl-L-alanyl-D-glutamate => ADP + Phosphate + H+ + UDP-N-acetylmuramoyl-L-alanyl-D-gamma-glutamyl-meso-2-6-diaminopimelate in the cytosol. UDP-N-acetylmuramoyl-L-alanyl-D-glutamate:meso-2,6- (EC 6.3.2.13), no gene assigned.
- ATP + Ala-Ala + UDP-N-acetylmuramoyl-L-alanyl-D-gamma-glutamyl-meso-2-6-diaminopimelate => ADP + Phosphate + H+ + UDP-N-acetylmuramoyl-L-alanyl-D-glutamyl-6-carboxy-L-lysyl-D-alanyl- D-alanine in the cytosol. UDP-N-acetylmuramoyl-L-alanyl-D-glutamyl-meso-2,6- (EC 6.3.2.10, 6.3.2.15), no gene assigned.
- NAD + tetrahydrodipicolinate <=> NADH + H+ + Dihydrodipicolinate in the cytosol. 2,3,4,5-Tetrahydrodipicolinate:NAD+ oxidoreductase (EC 1.3.1.26), no gene assigned.
- NADP + tetrahydrodipicolinate <=> NADPH + H+ + Dihydrodipicolinate in the cytosol. 2,3,4,5-Tetrahydrodipicolinate:NADP+ oxidoreductase (EC 1.3.1.26), no gene assigned.

Subsystem: Lysine biosynthesis